A KEGG organism pathway
Organism: Solanum pennellii (Eukaryotes > Plants > Eudicots > Nightshade family)
Derived from the reference map by orthology, which does not show that the pathway is active here.

Reactions:
  Phosphatidylcholine => Linoleate. Phosphatidylcholine + H2O <=> 1-Acyl-sn-glycero-3-phosphocholine + Linoleate (R07064, EC 3.1.1.4). Catalysed by secretory phospholipase A2: 107026493, 107026494; TAG lipase / steryl ester hydrolase / phospholipase A2 / LPA acyltransferase: 107002460, 107032516.
  Linoleate => (9Z,11E)-(13S)-13-Hydroperoxyoctadeca-9,11-dienoic acid. Linoleate + Oxygen <=> (9Z,11E)-(13S)-13-Hydroperoxyoctadeca-9,11-dienoic acid (R03626, EC 1.13.11.12). Catalysed by lipoxygenase: 107011715, 107012058, 107014949, 107020487, 107025511, 107029284.
  Linoleate => 9(S)-HPODE. Linoleate + Oxygen <=> 9(S)-HPODE (R07057, EC 1.13.11.58). Catalysed by linoleate 9S-lipoxygenase: 107007908, 107014742, 107014961, 107025579, 107027197, 107028818, 107031569.

Compounds on the reference map, across all species:
Phosphatidylcholine; Arachidonate; Linoleate; Dihomo-gamma-linolenate; Rumenic acid; (9Z,11E)-(13S)-13-Hydroperoxyoctadeca-9,11-dienoic acid; (6Z,9Z,12Z)-Octadecatrienoic acid; Crepenynate; (9Z,12Z)-(11S)-11-Hydroperoxyoctadeca-9,12-dienoic acid; (7S,8S)-DiHODE; 13(S)-HODE; 13-OxoODE; 9-OxoODE; 9(S)-HODE; 9(10)-EpOME; 12(13)-EpOME; 9(S)-HPODE; 9,10-DHOME; 12,13-DHOME; 8(R)-HPODE; 12,13-Epoxy-9-hydroxy-10-octadecenoate; 9,12,13-TriHOME; 9,10-Epoxy-13-hydroxy-11-octadecenoate; 9,10,13-TriHOME; 9,10-12,13-Diepoxyoctadecanoate; 9,10-Dihydroxy-12,13-epoxyoctadecanoate; (8E,10R,12Z)-10-Hydroperoxy-8,12-octadecadienoate; 5S,8R-DiHODE; (9Z,11E)-12-[(1E)-Hex-1-en-1-yloxy]dodeca-9,11-dienoic acid

The pathway described above: Linoleic acid metabolism - Solanum pennellii
KEGG pathway spen00591
Class: Metabolism > Lipid metabolism

Related pathways:
  Arachidonic acid metabolism
